A KEGG organism pathway
Organism: Gasterosteus aculeatus (three-spined stickleback) (Eukaryotes > Animals > Fishes > other Teleostei)
Derived from the reference map by orthology, which does not show that the pathway is active here.

[Interactions and regulation (reference wiring, genes placed by orthology)]
  The complex of igf1rb group (igf1rb, 120809290 [IGF1R], 120812613 [IGF1R], 120812690 [IGF1R]) + ins activates irs2b group (irs2b, si:ch73-335l21.1, si:ch211-284e13.4, 120825688 [IRS2], 120822033 [IRS2]).
  The complex of igf1rb group + ins indirectly activates kras group (kras, mrasa, rras2, rras, 120808880 [HRAS], 120812270 [HRAS], 120808991 [KRAS], 120827241 [KRAS]).
  irs2b group activates pik3cd group (pik3cd, pik3cb, pik3r1, pik3r3b, pik3r2, 120815991 [PIK3CA_B_D], 120823571 [PIK3CA_B_D], zgc:158659, 120816124 [PIK3R1_2_3], 120823475 [PIK3R1_2_3], 120830750 [PIK3R1_2_3]).
  pik3cd group activates Phosphatidylinositol-3,4,5-trisphosphate by phosphorylation.
  Phosphatidylinositol-3,4,5-trisphosphate activates pdpk1b.
  pdpk1b activates akt1 group (akt1, akt2, akt3b, akt3a, 120821432 [AKT]) by phosphorylation.
  akt1 group inhibits the complex of tsc2 + tsc1b/120813988 [TSC1] by phosphorylation.
  The complex of tsc2 + tsc1b/120813988 [TSC1] inhibits rhebl1/rheb.
  rhebl1/rheb activates the complex of rptor + deptor/si:dkeyp-97e7.9 + mtor + akt1s1 + mlst8.
  The complex of rptor + deptor/si:dkeyp-97e7.9 + mtor + akt1s1 + mlst8 activates igbp1 and rps6kb1a/rps6kb1b/120825409 [RPS6KB].
  The complex of rptor + deptor/si:dkeyp-97e7.9 + mtor + akt1s1 + mlst8 inhibits ulk1a/ulk1b/ulk2 and atg13 by phosphorylation.
  rps6kb1a/rps6kb1b/120825409 [RPS6KB] indirectly inhibits irs2b group.
  igbp1 activates ppp2cab/120830754 [PPP2C]/120817773 [PPP2C].
  ppp2cab/120830754 [PPP2C]/120817773 [PPP2C] inhibits ulk1a/ulk1b/ulk2 by dephosphorylation.
  ulk1a/ulk1b/ulk2 activates atg2b/atg2a, rb1cc1, atg13, atg6, ambra1b/120812637 [AMBRA1] and smcr8b/smcr8a by phosphorylation.
  ulk1a/ulk1b/ulk2 activates atg14.
  ulk1a/ulk1b/ulk2 binds atg101.
  atg13 activates atg9a/atg9b, atg14 and 120828062 [VMP1].
  atg13 binds rb1cc1 and atg101.
  rb1cc1 activates atg16l1/120828514 [ATG16L2].
  120828062 [VMP1] activates atg6.
  atg6 activates nrbf2b and pik3c3.
  nrbf2b activates pik3c3.
  pik3c3 activates 1-Phosphatidyl-D-myo-inositol by phosphorylation.
  atg14 activates nrbf2b.
  atg14 binds atg6.
  atg2b/atg2a binds wipi1 group (wipi1, wipi2, wdr45, wdr45b, 120819385 [WIPI1_2]).
  wipi1 group activates atg16l1/120828514 [ATG16L2].
  ambra1b/120812637 [AMBRA1] activates atg6 by phosphorylation.
  ambra1b/120812637 [AMBRA1] activates traf6.
  traf6 activates ulk1a/ulk1b/ulk2 by ubiquitination.
  kras group indirectly activates pdpk1b.
  kras group activates raf1a.
  raf1a activates map2k1/map2k2b/map2k2a by phosphorylation.
  map2k1/map2k2b/map2k2a activates mapk1/mapk3 by phosphorylation.
  mapk1/mapk3 activates the complex of tsc2 + tsc1b/120813988 [TSC1] by phosphorylation.
  ptenb/120820607 [PTEN] inhibits Phosphatidylinositol-3,4,5-trisphosphate by dephosphorylation.
  deptor/si:dkeyp-97e7.9 inhibits mtor.
  The complex of tbk1 + tank activates smcr8b/smcr8a by phosphorylation.
  The complex of c9orf72 + wdr41 + smcr8b/smcr8a activates rab42a group (rab42a, 120824247 [RAB8A], 120814541 [RAB8A], 120821821 [RAB39B], 120813011 [RAB39B]).
  rab42a group binds GDP.
  rab42a group binds GTP.
  rab42a group activates sqstm1.
  120825345 [RAB1A]/120820439 [RAB1A]/120828636 [RAB1A] activates c9orf72.
  c9orf72 binds ulk1a/ulk1b/ulk2, atg13 and rb1cc1.
  hif1al/hif-1a indirectly activates ddit4/120820464 [DDIT4] and bnip4/zgc:73226.
  bnip4/zgc:73226 inhibits rhebl1/rheb and the complex of bcl2b + bcl2l1/120834920 [BCL2L1].
  The complex of bcl2b + bcl2l1/120834920 [BCL2L1] inhibits atg6.
  ddit4/120820464 [DDIT4] activates the complex of tsc2 + tsc1b/120813988 [TSC1].
  prkcda activates mapk10 group (mapk10, mapk9, mapk8b, mapk8a).
  mapk10 group inhibits the complex of bcl2b + bcl2l1/120834920 [BCL2L1] by phosphorylation.
  The complex of rraga + rragd/rragca/rragcb activates the complex of rptor + deptor/si:dkeyp-97e7.9 + mtor + akt1s1 + mlst8.
  mlst8 binds mtor.
  stk11 activates prkaa1/prkaa2 by phosphorylation.
  prkaa1/prkaa2 activates the complex of tsc2 + tsc1b/120813988 [TSC1] by phosphorylation.
  prkaa1/prkaa2 inhibits rptor by phosphorylation.
  rptor binds mtor.
  120831812 [CAMKK2] activates prkaa1/prkaa2 by phosphorylation.
  map3k7/120833079 [MAP3K7] activates prkaa1/prkaa2 by phosphorylation.
  prkacbb group (prkacbb, prkacba, prkacaa, 120825751 [PKA]) inhibits prkaa1/prkaa2, ulk1a/ulk1b/ulk2, atg13 and gabarapl2 group (gabarapl2, gabarapa, map1lc3a, map1lc3b, map1lc3cl, 120809404 [GABARAP], zgc:92606, 120825351 [MAP1LC], 120812227 [MAP1LC]) by phosphorylation.
  prkacbb group activates akt1s1 by phosphorylation.
  akt1s1 inhibits mtor and rptor.
  itpr1b/120835398 [ITPR1] inhibits atg6.
  stx17 activates atg14.
  supt20 activates atg9a/atg9b.
  sh3glb1a/120832496 [SH3GLB1] activates uvrag and atg9a/atg9b.
  uvrag indirectly inhibits atg14.
  uvrag activates rubcn and atg6.
  rubcn indirectly inhibits pik3c3.
  ern2/120827844 [ERN1] indirectly activates mapk10 group.
  eif2ak3 activates eif2s1b by phosphorylation.
  eif2ak4 activates eif2s1b by phosphorylation.
  dapk3 group (dapk3, dapk1, dapk2b, 120833828 [DAPK], si:dkey-240h12.4) activates atg6 by phosphorylation.
  badb inhibits the complex of bcl2b + bcl2l1/120834920 [BCL2L1].
  hmgb1b/120821450 [HMGB1] activates atg6.
  pik3r4 activates pik3c3.
  mtmr3/mtmr4 inhibits 1-Phosphatidyl-1D-myo-inositol 3-phosphate by dephosphorylation.
  1-Phosphatidyl-1D-myo-inositol 3-phosphate activates wipi1 group and zfyve1/120832528 [ZFYVE1]/si:ch211-11n16.2.
  mtmr14 inhibits 1-Phosphatidyl-1D-myo-inositol 3-phosphate by dephosphorylation.
  atg7 activates atg12 and gabarapl2 group.
  atg12 binds atg5.
  atg10 activates atg12.
  atg16l1/120828514 [ATG16L2] binds the complex of atg5 + atg12.
  rab33ba/zgc:101559/120825156 [RAB33B] activates atg16l1/120828514 [ATG16L2].
  The complex of atg12 + atg5 + atg16l1/120828514 [ATG16L2] activates atg3.
  The complex of atg12 + atg5 + atg16l1/120828514 [ATG16L2] indirectly activates gabarapl2 group.
  atg3 activates gabarapl2 group.
  prkcq indirectly activates gabarapl2 group.
  atg4b group (atg4b, atg4c, atg4da, 120828471 [ATG4]) activates gabarapl2 group.
  cflar inhibits atg3.
  Phosphatidylethanolamine binds gabarapl2 group.
  gabarapl2 group binds sqstm1 group (sqstm1, nbr1a, nbr1b, optn, calcoco2, tax1bp1a, tax1bp1b, wdfy3).
  sqstm1 group binds uba52/rps27a/ubb.
  stx17 binds snap29.
  snap29 binds vamp8/si:ch73-234b20.5.
  ykt6 binds snap29.
  snap29 binds stx7l.
  gabarapl2 group binds epg5, plekhm1, vps11 group (vps11, vps16, vps18, vps33a, vps39, vps41), birc6 and 120815988 [GORASP] group (120815988 [GORASP], 120811923 [GORASP], 120833661 [GORASP], 120815610 [GORASP]).
  epg5 binds 120835448 [RAB7A]/120835775 [RAB7A].
  120815988 [GORASP] group binds lamp1b/lamp2/lamp1a.
  vps11 group binds 120835448 [RAB7A]/120835775 [RAB7A].
  plekhm1 binds 120835448 [RAB7A]/120835775 [RAB7A].

[Genes]
  ins (120822893): insulin [K04526]
  igf1rb (120832004): insulin-like growth factor 1b receptor [K05087; EC 2.7.10.1]
  120809290: insulin-like growth factor 1 receptor [K05087; EC 2.7.10.1]
  120812613: insulin-like growth factor 1 receptor isoform X1 [K05087; EC 2.7.10.1]
  120812690: insulin-like growth factor 1 receptor isoform X1 [K05087; EC 2.7.10.1]
  si:ch73-335l21.1 (120822124): insulin receptor substrate 1 [K16172]
  si:ch211-284e13.4 (120822445): insulin receptor substrate 1-B [K16172]
  irs2b (120833892): insulin receptor substrate 2 [K07187]
  120825688: LOW QUALITY PROTEIN: insulin receptor substrate 2-like [K07187]
  120822033: insulin receptor substrate 2-B [K07187]
  120815991: phosphatidylinositol 4,5-bisphosphate 3-kinase catalytic subunit alpha isoform [K00922; EC 2.7.1.153]
  120823571: phosphatidylinositol 4,5-bisphosphate 3-kinase catalytic subunit alpha isoform-like [K00922; EC 2.7.1.153]
  pik3cd (120829803): phosphatidylinositol 4,5-bisphosphate 3-kinase catalytic subunit delta isoform isoform X1 [K00922; EC 2.7.1.153]
  pik3cb (120820925): LOW QUALITY PROTEIN: phosphatidylinositol 4,5-bisphosphate 3-kinase catalytic subunit beta isoform [K00922; EC 2.7.1.153]
  zgc:158659 (120822125): phosphatidylinositol 4,5-bisphosphate 3-kinase catalytic subunit alpha isoform isoform X1 [K00922; EC 2.7.1.153]
  pik3r1 (120831616): phosphatidylinositol 3-kinase regulatory subunit alpha [K02649]
  120816124: phosphatidylinositol 3-kinase regulatory subunit gamma-like [K02649]
  120823475: phosphatidylinositol 3-kinase regulatory subunit gamma-like isoform X1 [K02649]
  pik3r3b (120823622): phosphoinositide-3-kinase, regulatory subunit 3b (gamma) isoform X1 [K02649]
  120830750: LOW QUALITY PROTEIN: phosphatidylinositol 3-kinase regulatory subunit alpha-like [K02649]
  pik3r2 (120815842): phosphatidylinositol 3-kinase regulatory subunit beta [K02649]
  pdpk1b (120818979): 3-phosphoinositide-dependent protein kinase 1 isoform X1 [K06276; EC 2.7.11.1]
  akt1 (120832554): RAC-alpha serine/threonine-protein kinase [K04456; EC 2.7.11.1]
  akt2 (120816700): RAC-beta serine/threonine-protein kinase [K04456; EC 2.7.11.1]
  akt3b (120825835): RAC-gamma serine/threonine-protein kinase [K04456; EC 2.7.11.1]
  akt3a (120820483): RAC-gamma serine/threonine-protein kinase [K04456; EC 2.7.11.1]
  120821432: RAC-beta serine/threonine-protein kinase-like [K04456; EC 2.7.11.1]
  ptenb (120819653): phosphatidylinositol 3,4,5-trisphosphate 3-phosphatase and dual-specificity protein phosphatase PTEN isoform X1 [K01110; EC 3.1.3.16, 3.1.3.48, 3.1.3.67]
  120820607: phosphatidylinositol 3,4,5-trisphosphate 3-phosphatase and dual-specificity protein phosphatase PTEN isoform X1 [K01110; EC 3.1.3.16, 3.1.3.48, 3.1.3.67]
  120808880: GTPase HRas [K02833]
  120812270: GTPase HRas-like [K02833]
  120808991: GTPase KRas isoform X1 [K07827]
  120827241: zgc:55558 [K07827]
  kras (120812377): GTPase KRas isoform X1 [K07827]
  mrasa (120833968): ras-related protein M-Ras [K07831]
  rras2 (120834158): LOW QUALITY PROTEIN: ras-related protein R-Ras2 [K07830]
  rras (120827259): ras-related protein R-Ras [K07830]
  raf1a (120829430): LOW QUALITY PROTEIN: raf-1 proto-oncogene, serine/threonine kinase a [K04366; EC 2.7.11.1]
  map2k1 (120808861): dual specificity mitogen-activated protein kinase kinase 1 [K04368; EC 2.7.12.2]
  map2k2b (120816299): dual specificity mitogen-activated protein kinase kinase 2b [K04369; EC 2.7.12.2]
  map2k2a (120823910): dual specificity mitogen-activated protein kinase kinase 2a [K04369; EC 2.7.12.2]
  mapk1 (120831071): mitogen-activated protein kinase 1 [K04371; EC 2.7.11.24]
  mapk3 (120827198): mitogen-activated protein kinase 3 [K04371; EC 2.7.11.24]
  hif1al (120818000): hypoxia inducible factor 1 subunit alpha, like [K08268]
  hif-1a (100174896): hypoxia-inducible factor 1 alpha [K08268]
  ddit4 (120819296): DNA damage-inducible transcript 4 protein [K08270]
  120820464: DNA damage-inducible transcript 4 protein-like [K08270]
  tsc2 (120824746): tuberin isoform X1 [K07207]
  tsc1b (120831883): TSC complex subunit 1b isoform X1 [K07206]
  120813988: hamartin-like [K07206]
  zgc:73226 (120831832): BCL2/adenovirus E1B 19 kDa protein-interacting protein 3 [K15464]
  bnip4 (120820695): BCL2 interacting protein 4 [K15464]
  rhebl1 (120835374): ras homolog, mTORC1 binding like 1 isoform X1 [K07208]
  rheb (120815884): GTP-binding protein Rheb [K07208]
  rptor (120824991): regulatory-associated protein of mTOR isoform X1 [K07204]
  si:dkeyp-97e7.9 (120834918): DEP domain-containing mTOR-interacting protein isoform X1 [K20402]
  deptor (120810630): DEP domain-containing mTOR-interacting protein isoform X1 [K20402]
  mtor (120829137): LOW QUALITY PROTEIN: serine/threonine-protein kinase mTOR [K07203; EC 2.7.11.1]
  akt1s1 (120827382): proline-rich AKT1 substrate 1 [K16184]
  mlst8 (120819495): target of rapamycin complex subunit lst8 isoform X1 [K08266]
  120825409: ribosomal protein S6 kinase beta-2-like [K04688; EC 2.7.11.1]
  rps6kb1a (120821610): ribosomal protein S6 kinase beta-1 isoform X1 [K04688; EC 2.7.11.1]
  rps6kb1b (120828045): ribosomal protein S6 kinase beta-1 [K04688; EC 2.7.11.1]
  igbp1 (120817958): immunoglobulin-binding protein 1 [K17606]
  120830754: serine/threonine-protein phosphatase 2A catalytic subunit beta isoform [K04382; EC 3.1.3.16]
  120817773: serine/threonine-protein phosphatase 2A catalytic subunit alpha isoform-like [K04382; EC 3.1.3.16]
  ppp2cab (120821562): serine/threonine-protein phosphatase 2A catalytic subunit alpha isoform [K04382; EC 3.1.3.16]
  ulk1a (120831167): serine/threonine-protein kinase ULK1a isoform X1 [K21357; EC 2.7.11.1]
  ulk1b (120831614): serine/threonine-protein kinase ULK1 isoform X1 [K21357; EC 2.7.11.1]
  ulk2 (120817852): serine/threonine-protein kinase ULK2 [K08269; EC 2.7.11.1]
  atg13 (120815762): autophagy-related protein 13 isoform X1 [K08331]
  atg101 (120822823): autophagy-related protein 101 [K19730]
  rb1cc1 (120815904): RB1-inducible coiled-coil protein 1 [K17589]
  atg2b (120832801): autophagy-related protein 2 homolog B isoform X1 [K17906]
  atg2a (120816932): autophagy-related protein 2 homolog A [K17906]
  120819385: WD repeat domain phosphoinositide-interacting protein 1-like isoform X1 [K17908]
  wipi1 (120827899): WD repeat domain phosphoinositide-interacting protein 1 isoform X1 [K17908]
  wipi2 (120828218): WD repeat domain phosphoinositide-interacting protein 2 isoform X1 [K17908]
  wdr45 (120831745): WD repeat domain phosphoinositide-interacting protein 4 [K22991]
  wdr45b (120819555): WD repeat domain phosphoinositide-interacting protein 3 [K22991]
  atg9a (120833003): autophagy-related protein 9A [K17907]
  atg9b (120815974): autophagy-related protein 9B [K17907]
  supt20 (120822376): transcription factor SPT20 homolog isoform X1 [K21245]
  smcr8b (120825553): guanine nucleotide exchange protein smcr8b [K23611]
  smcr8a (120827415): guanine nucleotide exchange protein smcr8a [K23611]
  wdr41 (120831620): WD repeat-containing protein 41 [K23610]
  c9orf72 (120833230): guanine nucleotide exchange C9orf72 homolog [K23609]
  120824247: ras-related protein Rab-8A [K07901]
  120814541: ras-related protein Rab-8A-like [K07901]
  rab42a (120826230): ras-related protein Rab-42a [K07925]
  120821821: ras-related protein Rab-39B-like [K07925]
  120813011: ras-related protein Rab-39B [K07925]
  sqstm1 (120817322): sequestosome-1 [K14381]
  tbk1 (120817720): serine/threonine-protein kinase TBK1 isoform X1 [K05410; EC 2.7.11.10]
  tank (120834247): TRAF family member-associated NF-kappa-B activator [K12650]
  120825345: ras-related protein ORAB-1 [K07874]
  120820439: ras-related protein ORAB-1-like [K07874]
  120828636: ras-related protein ORAB-1-like [K07874]
  rraga (120821653): ras-related GTP-binding protein A [K16185]
  rragd (120833324): ras-related GTP-binding protein D isoform X1 [K16186]
  rragca (120810005): ras-related GTP binding Ca [K16186]
  rragcb (120826589): ras-related GTP binding Cb [K16186]
  stk11 (120815818): serine/threonine-protein kinase STK11 [K07298; EC 2.7.11.1]
  prkaa1 (120831523): 5'-AMP-activated protein kinase catalytic subunit alpha-1 [K07198; EC 2.7.11.31]
  prkaa2 (120814817): LOW QUALITY PROTEIN: 5'-AMP-activated protein kinase catalytic subunit alpha-2 [K07198; EC 2.7.11.31]
  prkacbb (120816180): protein kinase, cAMP-dependent, catalytic, beta b isoform X1 [K04345; EC 2.7.11.11]
  prkacba (120823962): protein kinase, cAMP-dependent, catalytic, beta a isoform X1 [K04345; EC 2.7.11.11]
  120825751: cAMP-dependent protein kinase catalytic subunit alpha [K04345; EC 2.7.11.11]
  prkacaa (120827282): protein kinase, cAMP-dependent, catalytic, alpha, genome duplicate a isoform X1 [K04345; EC 2.7.11.11]
  prkcda (120834638): protein kinase C, delta a [K06068; EC 2.7.11.13]
  mapk10 (120831463): mitogen-activated protein kinase 10 isoform X1 [K04440; EC 2.7.11.24]
  mapk9 (120817444): mitogen-activated protein kinase 9 [K04440; EC 2.7.11.24]
  mapk8b (120819217): LOW QUALITY PROTEIN: mitogen-activated protein kinase 8 [K04440; EC 2.7.11.24]
  mapk8a (120820300): mitogen-activated protein kinase 8 isoform X1 [K04440; EC 2.7.11.24]
  bcl2b (120815681): apoptosis regulator Bcl-2 [K02161]
  120834920: bcl-2-like protein 1 [K04570]
  bcl2l1 (120828689): bcl-2-like protein 1 [K04570]
  badb (120821354): BCL2 associated agonist of cell death b [K02158]
  atg6 (100174867): beclin 1 [K08334]
  nrbf2b (120819032): nuclear receptor-binding factor 2b [K21246]
  pik3r4 (120810451): phosphoinositide 3-kinase regulatory subunit 4 [K08333; EC 2.7.11.1]
  pik3c3 (120822141): phosphatidylinositol 3-kinase catalytic subunit type 3 [K00914; EC 2.7.1.137]
  atg14 (120832418): beclin 1-associated autophagy-related key regulator [K17889]
  ambra1b (120808843): activating molecule in BECN1-regulated autophagy protein 1b isoform X1 [K17985]
  120812637: activating molecule in BECN1-regulated autophagy protein 1-like isoform X1 [K17985]
  traf6 (100174890): TNF receptor-associated factor 6 [K03175; EC 2.3.2.27]
  120828062: vacuole membrane protein 1-like isoform X1 [K21248]
  stx17 (120810897): syntaxin-17 [K08491]
  uvrag (120822344): UV radiation resistance-associated gene protein [K21249]
  120832496: endophilin-B1-like [K11248]
  sh3glb1a (120811673): endophilin-B1a [K11248]
  rubcn (120823856): run domain Beclin-1-interacting and cysteine-rich domain-containing protein isoform X1 [K19330]
  120831812: calcium/calmodulin-dependent protein kinase kinase 2 isoform X1 [K07359; EC 2.7.11.17]
  120833079: mitogen-activated protein kinase kinase kinase 7-like isoform X1 [K04427; EC 2.7.11.25]
  map3k7 (120808062): mitogen-activated protein kinase kinase kinase 7 isoform X1 [K04427; EC 2.7.11.25]
  ern2 (120825078): LOW QUALITY PROTEIN: serine/threonine-protein kinase/endoribonuclease IRE1 [K08852; EC 2.7.11.1, 3.1.26.-]
  120827844: serine/threonine-protein kinase/endoribonuclease IRE1-like isoform X1 [K08852; EC 2.7.11.1, 3.1.26.-]
  120835398: inositol 1,4,5-trisphosphate receptor type 1 isoform X1 [K04958]
  itpr1b (120835789): inositol 1,4,5-trisphosphate receptor type 1 isoform X1 [K04958]
  120833828: death-associated protein kinase 3-like isoform X1 [K08803; EC 2.7.11.1]
  dapk3 (120816191): death-associated protein kinase 3 [K08803; EC 2.7.11.1]
  dapk1 (120830293): LOW QUALITY PROTEIN: death-associated protein kinase 1 [K08803; EC 2.7.11.1]
  dapk2b (120809017): death-associated protein kinase 2 [K08803; EC 2.7.11.1]
  si:dkey-240h12.4 (120826486): death-associated protein kinase 2 [K08803; EC 2.7.11.1]
  120821450: high mobility group protein B1-like [K10802]
  hmgb1b (120822396): high mobility group protein B1b [K10802]
  eif2ak3 (120832780): eukaryotic translation initiation factor 2-alpha kinase 3 isoform X1 [K08860; EC 2.7.11.1]
  eif2ak4 (120832513): eIF-2-alpha kinase GCN2 [K16196; EC 2.7.11.1]
  eif2s1b (120807649): eukaryotic translation initiation factor 2 subunit 1b [K03237]
  mtmr3 (120831371): myotubularin-related protein 3 isoform X1 [K18082; EC 3.1.3.48, 3.1.3.64, 3.1.3.95]
  mtmr4 (120821930): LOW QUALITY PROTEIN: myotubularin-related protein 4 [K18082; EC 3.1.3.48, 3.1.3.64, 3.1.3.95]
  mtmr14 (120834922): myotubularin-related protein 14 isoform X1 [K18086; EC 3.1.3.64, 3.1.3.95]
  120832528: zinc finger FYVE domain-containing protein 1-like isoform X1 [K17603]
  zfyve1 (120808541): zinc finger FYVE domain-containing protein 1 [K17603]
  si:ch211-11n16.2 (120818919): zinc finger FYVE domain-containing protein 1 [K17603]
  atg12 (120810210): ubiquitin-like protein ATG12 [K08336]
  atg5 (120810241): autophagy protein 5 [K08339]
  atg16l1 (120821915): autophagy-related protein 16-1 isoform X1 [K17890]
  120828514: protein Atg16l2-like [K20868]
  atg7 (120834635): ubiquitin-like modifier-activating enzyme ATG7 isoform X1 [K08337]
  atg10 (120816215): ubiquitin-like-conjugating enzyme ATG10 isoform X1 [K17888]
  atg3 (120822181): ubiquitin-like-conjugating enzyme ATG3 [K08343]
  cflar (100653428): CASP8 and FADD-like apoptosis regulator [K04724]
  zgc:101559 (120833560): ras-related protein Rab-33B [K07920]
  rab33ba (120817394): RAB33B, member RAS oncogene family a [K07920]
  120825156: ras-related protein Rab-33B-like [K07920]
  prkcq (120816982): protein kinase C theta type [K18052; EC 2.7.11.13]
  gabarapl2 (120809261): gamma-aminobutyric acid receptor-associated protein-like 2 [K08341]
  120809404: gamma-aminobutyric acid receptor-associated protein-like 2 [K08341]
  zgc:92606 (120810880): gamma-aminobutyric acid receptor-associated protein-like 1 [K08341]
  gabarapa (120821540): GABA(A) receptor-associated protein a [K08341]
  map1lc3a (120834910): microtubule-associated proteins 1A/1B light chain 3A [K10435]
  map1lc3b (120809283): microtubule-associated proteins 1A/1B light chain 3B [K10435]
  map1lc3cl (120818244): microtubule-associated proteins 1A/1B light chain 3C [K10435]
  120825351: LOW QUALITY PROTEIN: microtubule-associated proteins 1A/1B light chain 3C-like [K10435]
  120812227: microtubule-associated proteins 1A/1B light chain 3B [K10435]
  atg4b (120823712): cysteine protease ATG4B isoform X1 [K08342; EC 3.4.22.-]
  atg4c (120824215): cysteine protease ATG4C [K08342; EC 3.4.22.-]
  atg4da (120825792): cysteine protease ATG4D [K08342; EC 3.4.22.-]
  120828471: cysteine protease ATG4D-like isoform X1 [K08342; EC 3.4.22.-]
  nbr1a (120819242): LOW QUALITY PROTEIN: NBR1 autophagy cargo receptor a [K17987]
  nbr1b (120827293): next to BRCA1 gene 1 protein isoform X1 [K17987]
  optn (120817604): optineurin [K19946]
  calcoco2 (120819461): calcium-binding and coiled-coil domain-containing protein 2 [K21348]
  tax1bp1a (120826213): tax1-binding protein 1 homolog A isoform X1 [K21347]
  tax1bp1b (120810761): tax1-binding protein 1 homolog B isoform X1 [K21347]
  wdfy3 (120830249): WD repeat and FYVE domain-containing protein 3 isoform X1 [K22262]
  uba52 (120823919): ubiquitin-60S ribosomal protein L40 [K02927]
  rps27a (120820900): ubiquitin-40S ribosomal protein S27a [K02977]
  ubb (120821518): LOW QUALITY PROTEIN: polyubiquitin-B [K08770]
  snap29 (120830432): synaptosomal-associated protein 29 [K08509]
  si:ch73-234b20.5 (120831782): vesicle-associated membrane protein 8 isoform X1 [K08512]
  vamp8 (120830726): vesicle-associated membrane protein 8 [K08512]
  ykt6 (120830947): synaptobrevin homolog YKT6 [K08516]
  stx7l (120808545): syntaxin-7 [K08488]
  epg5 (120830122): ectopic P granules protein 5 homolog [K23883]
  plekhm1 (120819347): pleckstrin homology domain-containing family M member 1 [K23282]
  vps11 (120822283): vacuolar protein sorting-associated protein 11 homolog [K20179]
  vps16 (120829227): vacuolar protein sorting-associated protein 16 homolog [K20180]
  vps18 (120807837): vacuolar protein sorting-associated protein 18 homolog [K20181]
  vps33a (120830996): vacuolar protein sorting-associated protein 33A isoform X1 [K20182]
  vps39 (120832782): vam6/Vps39-like protein isoform X1 [K20183]
  vps41 (120811342): vacuolar protein sorting-associated protein 41 homolog [K20184]
  birc6 (120821068): LOW QUALITY PROTEIN: baculoviral IAP repeat-containing protein 6 [K10586; EC 2.3.2.23]
  120815988: Golgi reassembly-stacking protein 1-like [K26797]
  120811923: Golgi reassembly-stacking protein 1-like isoform X1 [K26797]
  120833661: Golgi reassembly-stacking protein 2-like isoform X1 [K26797]
  120815610: Golgi reassembly-stacking protein 2-like [K26797]
  120835448: ras-related protein rab7 [K07897; EC 3.6.5.2]
  120835775: ras-related protein rab7-like [K07897; EC 3.6.5.2]
  lamp1b (120833997): lysosome-associated membrane glycoprotein 1b [K06528]
  lamp2 (120817272): lysosome-associated membrane glycoprotein 2 isoform X1 [K06528]
  lamp1a (120809622): lysosome-associated membrane glycoprotein 1a [K06528]
  ctsd (120834419): cathepsin D [K01379; EC 3.4.23.5]
  napsa (120828220): napsin-A isoform X1 [K01379; EC 3.4.23.5]
  ctsl.1 (120833236): cathepsin L.1 isoform X1 [K01365; EC 3.4.22.15]
  ctsla (120830268): cathepsin La [K01365; EC 3.4.22.15]
  cts12 (120814886): procathepsin L [K01365; EC 3.4.22.15]
  ctsba (120831608): cathepsin B [K01363; EC 3.4.22.1]
  120807896: cathepsin B-like [K01363; EC 3.4.22.1]

[Compounds on the reference map, across all species]
GDP; GTP; Phosphatidylethanolamine; 1-Phosphatidyl-D-myo-inositol; 1-Phosphatidyl-1D-myo-inositol 3-phosphate; Phosphatidylinositol-3,4,5-trisphosphate

Name of this pathway: Autophagy - animal - Gasterosteus aculeatus (three-spined stickleback)
KEGG pathway gat04140
Class: Cellular Processes > Transport and catabolism

Autophagy (or macroautophagy) is a cellular catabolic pathway involving in protein degradation, organelle turnover, and non-selective breakdown of cytoplasmic components, which is evolutionarily conserved among eukaryotes and exquisitely regulated. This progress initiates with production of the autophagosome, a double-membrane intracellular structure of reticular origin that engulfs cytoplasmic contents and ultimately fuses with lysosomes for cargo degradation. Autophagy is regulated in response to extra- or intracellular stress and signals such as starvation, growth factor deprivation and ER stress. Constitutive level of autophagy plays an important role in cellular homeostasis and maintains quality control of essential cellular components.

[Related pathways]
  MAPK signaling pathway; Protein processing in endoplasmic reticulum; Lysosome; mTOR signaling pathway; Insulin signaling pathway
